Pathway: Necroptosis - Sylvia atricapilla (blackcap)
KEGG pathway sati04217
Organism: Sylvia atricapilla (blackcap) (Eukaryotes > Animals > Birds > Passeriformes)
Derived from the reference map by orthology, which does not show that the pathway is active here.
Only part of this genome's gene assignments is listed here.
Class: Cellular Processes > Cell growth and death

Interactions and regulation (reference wiring, genes placed by orthology):
  CYBB activates CAMK2D group (CAMK2D, CAMK2G, CAMK2A, CAMK2B).
  CAMK2D group indirectly activates the complex of SLC25A6 group (SLC25A6, SLC25A5, 136360000 [SLC25A4S], 136360002 [SLC25A4S]) + VDAC1/VDAC2/VDAC3 + PPID.
  TNFSF10 activates 136372569 [TNFRSF10A_B].
  136372569 [TNFRSF10A_B] activates RIPK1.
  TNFRSF1A activates TRADD.
  TRADD binds TRAF2/TRAF5 and RIPK1.
  TRAF2/TRAF5 binds BIRC2/XIAP.
  BIRC2/XIAP inhibits RIPK1 by ubiquitination.
  SPATA2L/SPATA2 activates CYLD/136372419 [CYLD].
  CYLD/136372419 [CYLD] activates RIPK1.
  FADD binds CASP8/136363408 [CASP8].
  CASP8/136363408 [CASP8] inhibits CYLD/136372419 [CYLD] and RIPK1.
  CFLAR inhibits CASP8/136363408 [CASP8].
  The complex of VDAC1/VDAC2/VDAC3 + PPID binds SLC25A6 group.
  FASLG activates FAS.
  IFNG/136373549 [IFNA]/136373746 [IFNB] activates IFNGR1.
  IFNGR1 activates JAK1/JAK2.
  JAK1/JAK2 activates STAT1 group (STAT1, STAT2, STAT3, STAT4, STAT6, 136372157 [STAT5B]).
  STAT1 group induces expression of EIF2AK2 and RIPK1.
  RIPK1 indirectly inhibits SLC25A6 group.
  EIF2AK2 activates RIPK1.
  SQSTM1 activates RIPK1.
  HSP90AB1/HSP90AA1/136362867 [HSP90A] activates RIPK1.
  Calcium cation activates 136362574 [PLA2G4]/136362577 [PLA2G4]/136362586 [PLA2G4] and CAPN11/CAPN2.
  MAPK10/MAPK8/MAPK9 indirectly inhibits FTH1/136374886 [FTH1].
  PARP1 activates Calcium cation.
  CAPN11/CAPN2 activates BID.
  BID activates BAX.
  BAX activates AIFM1.
  TLR3 activates TICAM1.
  BCL2 inhibits BAX.
  HSP90AB1/HSP90AA1/136362867 [HSP90A] activates MLKL.
  MLKL activates PGAM5.
  PGAM5 activates DNM1L by dephosphorylation.
  CHMP2A group (CHMP2A, CHMP2B, CHMP3, CHMP4C, CHMP6, VPS4B, VPS4A, CHMP5, CHMP7, 136365472 [VPS4]) binds MLKL.
  MLKL activates TRPM7.

Genes:
  GLUD1 (136364320): glutamate dehydrogenase (NAD(P)+) [K00261; EC 1.4.1.3]
  FTH1 (136362060): ferritin heavy chain [K00522; EC 1.16.3.1]
  136374886: ferritin heavy chain [K00522; EC 1.16.3.1]
  PYGB (136359791): glycogen phosphorylase [K00688; EC 2.4.1.1]
  PYGL (136362723): glycogen phosphorylase [K00688; EC 2.4.1.1]
  CAPN11 (136359389): calpain-11 [K01367; EC 3.4.22.52]
  GLUL (136364737): glutamine synthetase [K01915; EC 6.3.1.2]
  136369594: glutamine synthetase [K01915; EC 6.3.1.2]
  BAX (136374888): apoptosis regulator BAX [K02159]
  BCL2 (136365497): apoptosis regulator Bcl-2 [K02161]
  FADD (136362156): FAS-associated death domain protein [K02373]
  RIPK1 (136365104): receptor-interacting serine/threonine-protein kinase 1 [K02861; EC 2.7.11.1]
  TNFRSF1A (136375488): (RefSeq) tumor necrosis factor receptor superfamily member 1A isoform X1 [K03158]
  TRADD (136366609): tumor necrosis factor receptor type 1-associated DEATH domain protein [K03171]
  TRAF2 (136369649): TNF receptor-associated factor 2 isoform X1 [K03173; EC 2.3.2.27]
  CAPN2 (136359542): calpain-2 catalytic subunit [K03853; EC 3.4.22.53]
  HSP90AB1 (136359393): heat shock protein HSP 90-beta [K04079]
  HSP90AA1 (136362866): heat shock protein HSP 90-alpha [K04079]
  136362867: molecular chaperone HtpG [K04079]
  FASLG (136365216): (RefSeq) tumor necrosis factor ligand superfamily member 6 [K04389]
  FAS (136364190): (RefSeq) tumor necrosis factor receptor superfamily member 6 [K04390]
  136363408: caspase-8-like isoform X1 [K04398; EC 3.4.22.61]
  CASP8 (136363409): (RefSeq) caspase-8 [K04398; EC 3.4.22.61]
  MAPK10 (136360685): mitogen-activated protein kinase 10 isoform X1 [K04440; EC 2.7.11.24]
  MAPK8 (136364206): mitogen-activated protein kinase 8 isoform X1 [K04440; EC 2.7.11.24]
  MAPK9 (136367465): mitogen-activated protein kinase 9 isoform X1 [K04440; EC 2.7.11.24]
  JAK2 (136374153): Janus kinase 2 [K04447; EC 2.7.10.2]
  CAMK2D (136360795): calcium/calmodulin-dependent protein kinase (CaM kinase) II [K04515; EC 2.7.11.17]
  CAMK2G (136364262): calcium/calmodulin-dependent protein kinase (CaM kinase) II [K04515; EC 2.7.11.17]
  CAMK2A (136367494): calcium/calmodulin-dependent protein kinase (CaM kinase) II [K04515; EC 2.7.11.17]
  CAMK2B (136372563): calcium/calmodulin-dependent protein kinase (CaM kinase) II [K04515; EC 2.7.11.17]
  136372525: interleukin 1 beta [K04519]
  IFNG (136360871): interferon gamma [K04687]
  STAT3 (136372158): signal transducer and activator of transcription 3 [K04692]
  TNFSF10 (136365365): (RefSeq) tumor necrosis factor ligand superfamily member 10 [K04721]
  136372569: tumor necrosis factor receptor superfamily member 10B-like isoform X1 [K04722]
  CFLAR (136363400): CASP8 and FADD-like apoptosis regulator isoform X1 [K04724]
  XIAP (136370371): (RefSeq) E3 ubiquitin-protein ligase XIAP [K04725; EC 2.3.2.27]
  BID (136361079): BH3 interacting domain death agonist [K04726]
  AIFM1 (136370437): apoptosis-inducing factor 1 [K04727; EC 1.-.-.-]
  TRPM7 (136367035): transient receptor potential cation channel subfamily M member 7 [K04982; EC 2.7.11.1]
  IFNGR1 (136359190): (RefSeq) interferon gamma receptor 1 [K05132]
  TLR3 (136360015): (RefSeq) toll-like receptor 3 [K05401]
  136373549: interferon alpha [K05414]
  136373746: interferon-like [K05415]
  TICAM1 (136371992): toll-like receptor adapter molecule 1 [K05842]
  VDAC1 (136367425): voltage-dependent anion channel protein 1 [K05862]
  SLC25A6 (136357904): solute carrier family 25 (mitochondrial adenine nucleotide translocator), member 4/5/6/31 [K05863]
  136360000: solute carrier family 25 (mitochondrial adenine nucleotide translocator), member 4/5/6/31 [K05863]
  136360002: solute carrier family 25 (mitochondrial adenine nucleotide translocator), member 4/5/6/31 [K05863]
  SLC25A5 (136374112): solute carrier family 25 (mitochondrial adenine nucleotide translocator), member 4/5/6/31 [K05863]
  PPID (136360423): peptidyl-prolyl isomerase D [K05864; EC 5.2.1.8]
  CYLD (136366648): (RefSeq) ubiquitin carboxyl-terminal hydrolase CYLD isoform X1 [K08601; EC 3.4.19.12]
  136372419: ubiquitin carboxyl-terminal hydrolase CYLD-like [K08601; EC 3.4.19.12]
  MLKL (136366589): mixed lineage kinase domain-like [K08849; EC 2.7.11.1]
  TRAF5 (136359483): TNF receptor-associated factor 5 [K09849]
  TLR4 (136369572): (RefSeq) toll-like receptor 4 [K10160]
  HMGB1 (136357667): high mobility group protein B1 [K10802]
  JAK1 (136365077): Janus kinase 1 [K11217; EC 2.7.10.2]
  STAT1 (136363364): signal transducer and activator of transcription 1 [K11220]
  STAT2 (136372778): signal transducer and activator of transcription 2 [K11221]
  STAT4 (136363362): signal transducer and activator of transcription 4 [K11222]
  136372157: signal transducer and activator of transcription 5B [K11224]
  STAT6 (136372711): signal transducer and activator of transcription 6 [K11225]
  TNFAIP3 (136359189): (RefSeq) tumor necrosis factor alpha-induced protein 3 [K11859; EC 3.4.19.12]
  CHMP2A (136375165): charged multivesicular body protein 2A [K12191]
  CHMP2B (136375393): charged multivesicular body protein 2B [K12192]
  CHMP3 (136360235): charged multivesicular body protein 3 [K12193]
  CHMP6 (136369439): charged multivesicular body protein 6 [K12195]
  VPS4B (136365460): vacuolar protein-sorting-associated protein 4 [K12196]
  136365472: vacuolar protein-sorting-associated protein 4 [K12196]
  VPS4A (136366379): vacuolar protein-sorting-associated protein 4 [K12196]
  CHMP5 (136366390): charged multivesicular body protein 5 [K12198]
  SMPD1 (136358246): sphingomyelin phosphodiesterase [K12350; EC 3.1.4.12]
  SQSTM1 (136367483): sequestosome-1 isoform X1 [K14381]
  VDAC2 (136364278): voltage-dependent anion channel protein 2 [K15040]
  VDAC3 (136372647): voltage-dependent anion channel protein 3 [K15041]
  CHMP7 (136372580): charged multivesicular body protein 7 [K15053]
  PGAM5 (136368943): serine/threonine-protein phosphatase PGAM5 [K15637; EC 3.1.3.16]
  BIRC2 (136357577): (RefSeq) baculoviral IAP repeat-containing protein 2 [K16060]
  EIF2AK2 (136359348): eukaryotic translation initiation factor 2-alpha kinase 2 [K16195; EC 2.7.11.1]
  136362574: cytosolic phospholipase A2 beta-like [K16342; EC 3.1.1.4]
  136362577: cytosolic phospholipase A2 epsilon-like [K16342; EC 3.1.1.4]
  136362586: cytosolic phospholipase A2 epsilon-like [K16342; EC 3.1.1.4]
  DNM1L (136361674): dynamin 1-like protein [K17065; EC 3.6.5.5]
  SPATA2L (136366403): spermatogenesis-associated protein 2 [K17595]
  SPATA2 (136368654): spermatogenesis-associated protein 2 [K17595]
  CYBB (136358145): NADPH oxidase 2 [K21421; EC 1.-.-.-]
  PARP1 (136359566): poly [ADP-ribose] polymerase 1 [K24070; EC 2.4.2.30]
  CHMP4C (136369721): charged multivesicular body protein 4C [K24782]
